A KEGG organism pathway
Organism: Enterococcus saccharolyticus (Prokaryotes > Bacteria > Bacilli > Enterococcus)
Genes are placed on KEGG's reference pathway by orthology. The organism may not use every step.
Only part of this genome's gene assignments is listed here.

Reactions
  Deamino-NAD+ => NAD+. ATP + Deamino-NAD+ + Ammonia <=> AMP + Diphosphate + NAD+ (R00189, EC 6.3.1.5). Catalysed by NAD+ synthase: nadE (ACMHDP_05520).
  Nicotinate D-ribonucleotide => Nicotinate D-ribonucleoside. Nicotinate D-ribonucleotide + H2O <=> Nicotinate D-ribonucleoside + Orthophosphate (R03346, EC 3.1.3.5). Catalysed by 5'-nucleotidase / UDP-sugar diphosphatase: ACMHDP_01830.
  Nicotinate D-ribonucleoside <=> Nicotinate. Nicotinate D-ribonucleoside + Orthophosphate <=> Nicotinate + alpha-D-Ribose 1-phosphate + H+ (R02295, EC 2.4.2.1). Catalysed by purine-nucleoside phosphorylase: ACMHDP_08155; purine-nucleoside phosphorylase: deoD (ACMHDP_08150).
  Nicotinamide D-ribonucleotide => Nicotinamide-beta-riboside. Nicotinamide D-ribonucleotide + H2O <=> Nicotinamide-beta-riboside + Orthophosphate (R02323, EC 3.1.3.5). Catalysed by 5'-nucleotidase / UDP-sugar diphosphatase: ACMHDP_01830.
  Nicotinamide-beta-riboside <=> Nicotinamide. Nicotinamide-beta-riboside + Orthophosphate <=> Nicotinamide + alpha-D-Ribose 1-phosphate (R02294, EC 2.4.2.1). Catalysed by purine-nucleoside phosphorylase: ACMHDP_08155; purine-nucleoside phosphorylase: deoD.

Name of this pathway: Nicotinate and nicotinamide metabolism - Enterococcus saccharolyticus
KEGG pathway esy00760
Class: Metabolism > Metabolism of cofactors and vitamins
